Organism: Fragaria vesca
Source: MapMan bin assignment (PLAZA 5.0)

Genes assigned to this bin (1):
- FvH4_1g26500

MapMan bin: RNA processing > RNA modification > tRNA methylation > tRNA adenosine-methyltransferase (TRM13)
Identifier: 16.5.7.12
Parent bin: RNA processing > RNA modification > tRNA methylation
